L-kynurenine degradation in Pedobacter nyackensis

Class: Amino-acid degradation. Proteins placed by automatic annotation (unreviewed entries).

Sub-pathway: L-alanine and anthranilate from L-kynurenine
Step 1 of 1: kynureninase (EC 3.7.1.3). Genes: kynU (SAMN04488101_106246, A0A1W2DDT0), kynU (SAMN04488101_1215, A0A1W2F5U5)
  3-hydroxy-L-kynurenine + H2O = 3-hydroxyanthranilate + L-alanine + H(+) [RHEA:25143]
  L-kynurenine + H2O = anthranilate + L-alanine + H(+) [RHEA:16813]
